# External stimuli response > light > red/far red light > phytochrome-mediated agravitropism

Organism: Triticum dicoccoides
Source: MapMan bin assignment (PLAZA 5.0)

External stimuli response > light > red/far red light > phytochrome-mediated agravitropism > regulator (GIL1) (2):
LOC119303890, LOC119312586

Identifier: 26.1.1.8
Parent bin: External stimuli response > light > red/far red light
Child terms with annotated genes: External stimuli response > light > red/far red light > phytochrome-mediated agravitropism > regulator (GIL1) (2)
